Retinol metabolism in Alectura lathami

Class: Cofactor metabolism. Proteins placed by automatic annotation (unreviewed entries).

Member: NADP-retinol dehydrogenase (EC 1.1.1.300). Genes: Rdh10 (ALELAT_R03824, A0A7L0WBN7)
  all-trans-retinol + NADP(+) = all-trans-retinal + NADPH + H(+) [RHEA:25033]
